Carbohydrate-active enzymes of one genome, by CAZy family (locus or protein name [GenBank protein]).
Glycoside Hydrolases (GH) in 11 proteins; GlycosylTransferases (GT) in 25 proteins; Carbohydrate Esterases (CE) in 2 proteins; Carbohydrate-Binding Modules (CBM) in 4 proteins

GH3
  DM558_15180 [AZS52031.1]
GH17+GT2
  DM558_00150 [AZS49283.1]
GH23
  DM558_04905 [AZS50155.1]
  DM558_12975 (MltF) [AZS51625.1]
GH23+CBM50+CBM50
  DM558_13715 [AZS51759.1]
GH50
  DM558_04305 [AZS50045.1]
GH103
  DM558_05965 [AZS50347.1]
  DM558_10995 (MltB) [AZS51264.1]
GHnc
  DM558_00745 [AZS49395.1]
  DM558_06940 (MltG) [AZS50528.1]
  DM558_11000 [AZS51265.1]
GT2
  DM558_05050 [AZS50182.1]
  DM558_02065 [AZS49637.1]
  DM558_08140 [AZS50752.1]
  DM558_06845 [AZS50509.1]
  DM558_08145 [AZS50753.1]
  DM558_02895 [AZS49790.1]
  DM558_15610 [AZS52111.1]
GT4
  DM558_11350 [AZS51328.1]
  DM558_08120 [AZS50748.1]
  DM558_13740 [AZS51762.1]
GT9
  DM558_11065 (WaaC) [AZS51278.1]
  DM558_11070 (WaaF) [AZS51279.1]
GT19
  DM558_13425 [AZS52261.1]
GT28
  DM558_09365 (MurG) [AZS50975.1]
GT30
  DM558_14370 [AZS51877.1]
GT51
  DM558_01500 [AZS49530.1]
  DM558_13135 (MrcB) [AZS51655.1]
  DM558_02235 [AZS52145.1]
  DM558_01495 [AZS52137.1]
GT104
  DM558_08900 (EarP) [AZS50891.1]
GT119
  DM558_09370 (FtsW) [AZS50976.1]
  DM558_10990 (RodA) [AZS51263.1]
GT121
  DM558_14670 [AZS51933.1]
GTnc
  DM558_09495 [AZS50998.1]
CE4
  DM558_06805 (PuuE) [AZS50501.1]
CE11
  DM558_09335 [AZS50970.1]
CBM50
  DM558_00030 [AZS49265.1]
  DM558_13925 [AZS51795.1]
  DM558_15100 [AZS52016.1]

This is Entomomonas moraniae QZS01.